Organism: Oryza sativa ssp. indica
Source: MapMan bin assignment (PLAZA 5.0)

Genes assigned to this bin (2):
- OsR498G1119374800.01
- OsR498G1220885200.01

MapMan bin: Carbohydrate metabolism > nucleotide sugar biosynthesis > UDP-N-acetylglucosamine biosynthesis > de novo biosynthesis > glutamine:fructose-6-phosphate amidotransferase
Identifier: 3.13.9.1.1
Parent bin: Carbohydrate metabolism > nucleotide sugar biosynthesis > UDP-N-acetylglucosamine biosynthesis > de novo biosynthesis
